Organism: Tripterygium wilfordii
Source: MapMan bin assignment (PLAZA 5.0)

Genes assigned to this bin (2):
- TWI53G1336
- TWI53G1840

MapMan bin: Coenzyme metabolism > prenylquinone biosynthesis > ubiquinone biosynthesis > 4-hydroxybenzoate:polyprenyl diphosphate transferase (COQ2)
Identifier: 7.8.3.1
Parent bin: Coenzyme metabolism > prenylquinone biosynthesis > ubiquinone biosynthesis
